Hippo signaling pathway - multiple species - Myxocyprinus asiaticus (Chinese sucker)
KEGG pathway masi04392
Organism: Myxocyprinus asiaticus (Chinese sucker) (Eukaryotes > Animals > Fishes > Cypriniformes)
The steps and any description are KEGG's general ones. This genome's genes are matched to them by orthology.
Class: Environmental Information Processing > Signal transduction

Hippo signaling pathways control diverse aspects of cell proliferation, survival, and morphogenesis in eukaryotes. The core organization of these networks is conserved over a billion years of evolution, with related forms described in animals and fungi. In Drosophila and mammals, Hippo/MST co-operate with Mats/Mob1 and Salvador/WW45 to activate Warts/LATS, which negatively regulates Yorkie/YAP. Yorkie/YAP interact with Scalloped/TEAD to promote gene transcriptions and control organ size through the balance between cell proliferation and apoptosis. In C. elegans, WTS-1 YAP-1 EGL-44 axis is conserved and regulates thermotolerance and healthy lifespan. In S. cerevisiae, the LATS-related Dbf2 or Dbf20 kinase in complex with Mob1 controls mitotic exit and cytokinesis, and the Hippo/MST family of kinases, STE-20, modulates Tec1, the putative yeast TEAD ortholog.

[Interactions and regulation (reference wiring, genes placed by orthology)]
* 127432862 [DCHS1_2] indirectly activates the complex of wwc1 + 127431318 [NF2].
* 127438476 [RASSF1] activates stk3/127425742 [STK3].
* stk3/127425742 [STK3] activates lats2/127416153 [LATS1_2]/127446881 [LATS1_2] and mob1bb group (mob1bb, mob1a, 127426372 [MOB1], 127431009 [MOB1]) by phosphorylation.
* lats2/127416153 [LATS1_2]/127446881 [LATS1_2] inhibits 127438147 [WWTR1] by phosphorylation.
* csnk1e/127427305 [CSNK1E] indirectly activates the complex of wwc1 + 127431318 [NF2].
* wwc1 indirectly activates the complex of 127411657 [SAV1]/127414217 [SAV1] + stk3/127425742 [STK3].
* ajuba/127452626 [AJUBA] inhibits 127411657 [SAV1]/127414217 [SAV1] and lats2/127416153 [LATS1_2]/127446881 [LATS1_2].
* 127438147 [WWTR1] binds tead3b group (tead3b, 127412761 [TEAD], 127419377 [TEAD], 127419727 [TEAD], 127435813 [TEAD], 127436072 [TEAD], 127437132 [TEAD], 127437173 [TEAD], 127440621 [TEAD], 127445655 [TEAD]).
* 127432862 [DCHS1_2] indirectly activates the complex of wwc1 + 127431318 [NF2].
* csnk1e/127427305 [CSNK1E] indirectly activates the complex of wwc1 + 127431318 [NF2].
* wwc1 indirectly activates the complex of 127411657 [SAV1]/127414217 [SAV1] + stk3/127425742 [STK3].
* pak1/127416914 [PAK1] indirectly activates tead3b group.

[Genes]
* 127416914: serine/threonine-protein kinase PAK 1-like [K04409; EC 2.7.11.1]
* pak1 (127456036): serine/threonine-protein kinase PAK 1 [K04409; EC 2.7.11.1]
* stk3 (127421461): serine/threonine-protein kinase 3 [K04412]
* 127425742: serine/threonine-protein kinase 3 [K04412]
* 127426372: MOB kinase activator 1A-like [K06685]
* mob1bb (127428752): MOB kinase activator 1Bb [K06685]
* 127431009: MOB kinase activator 1B-like [K06685]
* mob1a (127436127): MOB kinase activator 1A isoform X1 [K06685]
* 127416153: serine/threonine-protein kinase LATS1-like [K08791; EC 2.7.11.1]
* 127446881: serine/threonine-protein kinase LATS2-like [K08791; EC 2.7.11.1]
* lats2 (127448574): serine/threonine-protein kinase LATS2 [K08791; EC 2.7.11.1]
* csnk1e (127423456): casein kinase I [K08960; EC 2.7.11.1]
* 127427305: casein kinase I-like [K08960; EC 2.7.11.1]
* 127412761: transcriptional enhancer factor TEF-1-like isoform X1 [K09448]
* 127419377: transcriptional enhancer factor TEF-5-like isoform X1 [K09448]
* 127419727: transcriptional enhancer factor TEF-5-like isoform X1 [K09448]
* 127435813: transcriptional enhancer factor TEF-1-like isoform X1 [K09448]
* 127436072: transcriptional enhancer factor TEF-3-like isoform X1 [K09448]
* 127437132: transcriptional enhancer factor TEF-3-like [K09448]
* 127437173: transcriptional enhancer factor TEF-1-like isoform X1 [K09448]
* 127440621: transcriptional enhancer factor TEF-1 isoform X1 [K09448]
* 127445655: transcriptional enhancer factor TEF-5-like isoform X1 [K09448]
* tead3b (127448965): TEA domain family member 3 b isoform X1 [K09448]
* 127438476: ras association domain-containing protein 1-like isoform X1 [K09850]
* 127432862: protocadherin-16-like [K16507]
* ajuba (127440813): LIM domain-containing protein ajuba [K16682]
* 127452626: LIM domain-containing protein 1-like isoform X1 [K16682]
* 127431318: merlin-like isoform X1 [K16684]
* wwc1 (127429004): protein KIBRA [K16685]
* 127411657: protein salvador homolog 1-like [K16686]
* 127414217: protein salvador homolog 1-like isoform X1 [K16686]
* 127438147: WW domain-containing transcription regulator protein 1-like isoform X1 [K16820]
